Glutathione metabolism in unclassified Coprococcus (metagenomic species pangenome msp_0945)
Subsystem of Gut microbiome atlas model msp_0945, a genome-scale metabolic model of unclassified Coprococcus (metagenomic species pangenome msp_0945). It holds 3 reactions.
The model file names no subsystems; reactions are grouped by the subsystem or pathway that their identifiers have in BiGG, VMH, KEGG or MetaCyc, so a group may be only a fragment of its pathway.

reaction | equation | compartment | EC | gene rule | PMID
Isocitrate:NADP+ oxidoreductase (decarboxylating) | NADP + Isocitrate -> NADPH + CO2 + 2-Oxoglutarate | cytosol | 1.1.1.42 | - | -
glutathione hydralase (periplasmic) | H2O + GSH <-> L-Glutamate + Cys-Gly | cytosol | 2.3.2.2, 3.4.11.4 | - | -
membrane alanyl aminopeptidase | H2O + Cys-Gly <-> Glycine + L-Cysteine | cytosol | 3.4.11.2, 3.4.11.1, 3.4.11.23, 3.4.13.3 | - | -